Organism: Polaribacter irgensii 23-P. Proteins placed by automatic annotation (unreviewed entries).

Sub-pathway: FAD from FMN
Step 1 of 1: FAD synthase (EC 2.7.7.2); riboflavin kinase (EC 2.7.1.26). Genes: PI23P_04067 (A4BXF0)
  FMN + ATP + H(+) = FAD + diphosphate [RHEA:17237]
  riboflavin + ATP = FMN + ADP + H(+) [RHEA:14357]

Pathway: FAD biosynthesis (cofactor biosynthesis) in Polaribacter irgensii 23-P.
